MapMan bin: Multi-process regulation > Programmed Cell Death (PCD) system > PCD regulatory protein (CAD1)
Species: Calamus simplicifolius
Database: MapMan bin assignment (PLAZA 5.0)
Identifier: 27.2.11
Parent bin: Multi-process regulation > Programmed Cell Death (PCD) system

Genes assigned to this bin (4):
CALSI_Maker00044033, CALSI_Maker00027496, CALSI_Maker00018612, CALSI_Maker00015570
